Fructose and mannose metabolism - Alteromonas australica H 17
KEGG pathway aal00051
Organism: Alteromonas australica H 17 (Prokaryotes > Bacteria > other Gammaproteobacteria > Alteromonas)
Projected from a reference pathway through KEGG orthologs, so not all of it need apply to this organism.
Class: Metabolism > Carbohydrate metabolism

## GDP-Man biosynthesis, Man => GDP-Man (module M01015, partly present)
1) D-Mannose => D-Mannose 6-phosphate. Reaction R01326. No gene is listed for this step.
2) D-Mannose 6-phosphate <=> D-Mannose 1-phosphate (R01818, EC 5.4.2.8). Catalysed by phosphomannomutase: EP13_09530.
3) D-Mannose 1-phosphate => GDP-mannose. GTP + D-Mannose 1-phosphate <=> Diphosphate + GDP-mannose (R00885, EC 2.7.7.13). Catalysed by mannose-1-phosphate guanylyltransferase: cpsB (EP13_16650).

## Further reactions
  D-Fructose => D-Fructose 6-phosphate. ATP + D-Fructose <=> ADP + D-Fructose 6-phosphate (R00760, EC 2.7.1.4). Catalysed by fructokinase: EP13_17435.
  D-Fructose 6-phosphate => D-Fructose 1,6-bisphosphate. ATP + D-Fructose 6-phosphate <=> ADP + D-Fructose 1,6-bisphosphate (R00756, EC 2.7.1.11). Catalysed by 6-phosphofructokinase 1: EP13_09790.
  D-Fructose 1,6-bisphosphate => D-Fructose 6-phosphate. D-Fructose 1,6-bisphosphate + H2O <=> D-Fructose 6-phosphate + Orthophosphate (R00762, EC 3.1.3.11). Catalysed by fructose-1,6-bisphosphatase I: EP13_01060.
  D-Fructose 1,6-bisphosphate <=> D-Glyceraldehyde 3-phosphate. D-Fructose 1,6-bisphosphate <=> Glycerone phosphate + D-Glyceraldehyde 3-phosphate (R01068, EC 4.1.2.13). Catalysed by fructose-bisphosphate aldolase, class I: EP13_04070.
  D-Glyceraldehyde 3-phosphate <=> Glycerone phosphate (R01015, EC 5.3.1.1). Catalysed by triosephosphate isomerase (TIM): EP13_09210.
  D-Fructose 1-phosphate <=> Glycerone phosphate + D-Glyceraldehyde (R02568, EC 4.1.2.13). Catalysed by fructose-bisphosphate aldolase, class I: EP13_04070.
  (Alginate)n <=> Oligouronide with 4-deoxy-alpha-L-erythro-hex-4-enopyranuronosyl group (R03706, EC 4.2.2.3). Catalysed by poly(beta-D-mannuronate) lyase: EP13_15670.
  2-(alpha-D-Mannosyl)-3-phosphoglycerate => 2-O-(alpha-D-Mannosyl)-D-glycerate. 2-(alpha-D-Mannosyl)-3-phosphoglycerate + H2O <=> 2-O-(alpha-D-Mannosyl)-D-glycerate + Orthophosphate (R05790, EC 3.1.3.70). Catalysed by mannosyl-3-phosphoglycerate phosphatase: EP13_10735.
  Fructan => D-Fructose. Fructan(n+1) + H2O <=> D-Fructose + Fructan(n) (R00879, EC 3.2.1.80). Catalysed by fructan beta-fructosidase: EP13_14385.
  L-Rhamnose <=> L-Rhamnulose (R02437, EC 5.3.1.14). Catalysed by L-rhamnose isomerase / sugar isomerase: EP13_15020.
  Mannitol <=> D-Fructose. Mannitol + NAD+ <=> D-Fructose + NADH + H+ (R00868, EC 1.1.1.67). Catalysed by mannitol 2-dehydrogenase: EP13_08615.

## Other genes on the map
  EP13_14270: N-acylglucosamine 2-epimerase [K29027; EC 5.3.1.7]
